glycolipid desaturation

Organism: Kalanchoe laxiflora
Source: KlaxifloraCyc enzyme list, placed on PMN pathways by enzyme name (computationally predicted pathway/genome database)

Reaction steps:
1. 1-18:1-2-16:0-monogalactosyldiacylglycerol + dioxygen + 2 reduced ferredoxin [iron-sulfur] cluster + 2 H+ => 1-18:2-2-16:0-monogalactosyldiacylglycerol + 2 H2O + 2 oxidized ferredoxin [iron-sulfur] cluster (EC 1.14.19.23; RXN-8294)
   no enzyme is linked to this step in the database
2. 1-18:2-2-16:0-monogalactosyldiacylglycerol + dioxygen + 2 reduced ferredoxin [iron-sulfur] cluster + 2 H+ => 1-18:3-2-16:0-monogalactosyldiacylglycerol + 2 H2O + 2 oxidized ferredoxin [iron-sulfur] cluster (EC 1.14.19.35; RXN-8295)
   no enzyme is linked to this step in the database
3. 1-18:3-2-16:0-monogalactosyldiacylglycerol + dioxygen + 2 reduced ferredoxin [iron-sulfur] cluster + 2 H+ => 1-18:3-2-16:1-monogalactosyldiacylglycerol + 2 H2O + 2 oxidized ferredoxin [iron-sulfur] cluster (EC 1.14.19.42; RXN-8307)
   enzyme: 1-18:3-2-16:0-monogalactosyldiacylglycerol desaturase, encoded by Kalax.1263s0008, Kalax.0265s0003, Kalax.0515s0004, Kalax.0515s0006, Kalax.0515s0007, Kalax.0515s0008, Kalax.0515s0009, Kalax.0515s0010, Kalax.0515s0005, Kalax.1169s0003, Kalax.1169s0002, Kalax.0795s0008, Kalax.0795s0011, Kalax.0795s0010
4. 1-18:2-2-16:0-monogalactosyldiacylglycerol + dioxygen + 2 reduced ferredoxin [iron-sulfur] cluster + 2 H+ => 1-18:2-2-16:1-monogalactosyldiacylglycerol + 2 H2O + 2 oxidized ferredoxin [iron-sulfur] cluster (EC 1.14.19.42; RXN-8304)
   enzyme: 1-18:2-2-16:0-monogalactosyldiacylglycerol desaturase, encoded by Kalax.1263s0008, Kalax.0265s0003, Kalax.0515s0004, Kalax.0515s0006, Kalax.0515s0007, Kalax.0515s0008, Kalax.0515s0009, Kalax.0515s0010, Kalax.0515s0005, Kalax.1169s0003, Kalax.1169s0002, Kalax.0795s0008, Kalax.0795s0011, Kalax.0795s0010
   follows step 1
5. 1-18:1-2-16:0-monogalactosyldiacylglycerol + dioxygen + 2 reduced ferredoxin [iron-sulfur] cluster + 2 H+ => 1-18:1-2-16:1-monogalactosyldiacylglycerol + 2 H2O + 2 oxidized ferredoxin [iron-sulfur] cluster (EC 1.14.19.42; RXN-1728)
   enzyme: 1-18:1-2-16:0-monogalactosyldiacylglycerol desaturase, encoded by Kalax.1263s0008, Kalax.0265s0003, Kalax.0515s0004, Kalax.0515s0006, Kalax.0515s0007, Kalax.0515s0008, Kalax.0515s0009, Kalax.0515s0010, Kalax.0515s0005, Kalax.1169s0003, Kalax.1169s0002, Kalax.0795s0008, Kalax.0795s0011, Kalax.0795s0010
6. 1-18:1-2-16:1-monogalactosyldiacylglycerol + dioxygen + 2 reduced ferredoxin [iron-sulfur] cluster + 2 H+ => 1-18:2-2-16:1-monogalactosyldiacylglycerol + 2 H2O + 2 oxidized ferredoxin [iron-sulfur] cluster (EC 1.14.19.23; RXN-8296)
   no enzyme is linked to this step in the database
7. 1-18:2-2-16:1-monogalactosyldiacylglycerol + dioxygen + 2 reduced ferredoxin [iron-sulfur] cluster + 2 H+ => 1-18:3-2-16:1-monogalactosyldiacylglycerol + 2 H2O + 2 oxidized ferredoxin [iron-sulfur] cluster (EC 1.14.19.35; RXN-8297)
   no enzyme is linked to this step in the database
   follows step 4
8. 1-18:3-2-16:1-monogalactosyldiacylglycerol + dioxygen + 2 reduced ferredoxin [iron-sulfur] cluster + 2 H+ => 1-18:3-2-16:2-monogalactosyldiacylglycerol + 2 H2O + 2 oxidized ferredoxin [iron-sulfur] cluster (EC 1.14.19.23; RXN-8308)
   no enzyme is linked to this step in the database
   follows step 3
9. 1-18:1-2-16:1-monogalactosyldiacylglycerol + dioxygen + 2 reduced ferredoxin [iron-sulfur] cluster + 2 H+ => 1-18:1-2-16:2-monogalactosyldiacylglycerol + 2 H2O + 2 oxidized ferredoxin [iron-sulfur] cluster (EC 1.14.19.23; RXN-8302)
   no enzyme is linked to this step in the database
   follows step 5
10. 1-18:1-2-16:2-monogalactosyldiacylglycerol + dioxygen + 2 reduced ferredoxin [iron-sulfur] cluster + 2 H+ => 1-18:2-2-16:2-monogalactosyldiacylglycerol + 2 H2O + 2 oxidized ferredoxin [iron-sulfur] cluster (EC 1.14.19.23; RXN-8298)
   no enzyme is linked to this step in the database
11. 1-18:2-2-16:2-monogalactosyldiacylglycerol + dioxygen + 2 reduced ferredoxin [iron-sulfur] cluster + 2 H+ => 1-18:3-2-16:2-monogalactosyldiacylglycerol + 2 H2O + 2 oxidized ferredoxin [iron-sulfur] cluster (EC 1.14.19.35; RXN-8299)
   no enzyme is linked to this step in the database
12. 1-18:3-2-16:2-monogalactosyldiacylglycerol + dioxygen + 2 reduced ferredoxin [iron-sulfur] cluster + 2 H+ => 1-18:3-2-16:3-monogalactosyldiacylglycerol + 2 H2O + 2 oxidized ferredoxin [iron-sulfur] cluster (EC 1.14.19.35; RXN-8309)
   no enzyme is linked to this step in the database
   follows step 8
13. 1-18:1-2-16:2-monogalactosyldiacylglycerol + dioxygen + 2 reduced ferredoxin [iron-sulfur] cluster + 2 H+ => 1-18:1-2-16:3-monogalactosyldiacylglycerol + 2 H2O + 2 oxidized ferredoxin [iron-sulfur] cluster (EC 1.14.19.35; RXN-8303)
   no enzyme is linked to this step in the database
   follows step 9
14. 1-18:1-2-16:3-monogalactosyldiacylglycerol + dioxygen + 2 reduced ferredoxin [iron-sulfur] cluster + 2 H+ => 1-18:2-2-16:3-monogalactosyldiacylglycerol + 2 H2O + 2 oxidized ferredoxin [iron-sulfur] cluster (EC 1.14.19.23; RXN-8300)
   no enzyme is linked to this step in the database
15. 1-18:2-2-16:1-monogalactosyldiacylglycerol + dioxygen + 2 reduced ferredoxin [iron-sulfur] cluster + 2 H+ => 1-18:2-2-16:2-monogalactosyldiacylglycerol + 2 H2O + 2 oxidized ferredoxin [iron-sulfur] cluster (EC 1.14.19.23; RXN-8305)
   no enzyme is linked to this step in the database
   follows step 4
16. 1-18:2-2-16:2-monogalactosyldiacylglycerol + dioxygen + 2 reduced ferredoxin [iron-sulfur] cluster + 2 H+ => 1-18:2-2-16:3-monogalactosyldiacylglycerol + 2 H2O + 2 oxidized ferredoxin [iron-sulfur] cluster (EC 1.14.19.35; RXN-8306)
   no enzyme is linked to this step in the database
   follows step 10
17. 1-18:2-2-16:3-monogalactosyldiacylglycerol + dioxygen + 2 reduced ferredoxin [iron-sulfur] cluster + 2 H+ => 1-18:3-2-16:3-monogalactosyldiacylglycerol + 2 H2O + 2 oxidized ferredoxin [iron-sulfur] cluster (EC 1.14.19.35; RXN-8301)
   no enzyme is linked to this step in the database
   follows step 14
18. 1-18:2-2-18:2-monogalactosyldiacylglycerol + dioxygen + 2 reduced ferredoxin [iron-sulfur] cluster + 2 H+ => 1-18:3-2-18:2-monogalactosyldiacylglycerol + 2 H2O + 2 oxidized ferredoxin [iron-sulfur] cluster (EC 1.14.19.35; RXN-8366)
   no enzyme is linked to this step in the database
19. 1-18:3-2-18:2-monogalactosyldiacylglycerol + dioxygen + 2 reduced ferredoxin [iron-sulfur] cluster + 2 H+ => 1-18:3-2-18:3-monogalactosyldiacylglycerol + 2 H2O + 2 oxidized ferredoxin [iron-sulfur] cluster (EC 1.14.99.35; RXN-8369)
   no enzyme is linked to this step in the database
20. 1-18:2-2-18:2-monogalactosyldiacylglycerol + dioxygen + 2 reduced ferredoxin [iron-sulfur] cluster + 2 H+ => 1-18:2-2-18:3-monogalactosyldiacylglycerol + 2 H2O + 2 oxidized ferredoxin [iron-sulfur] cluster (EC 1.14.19.35; RXN-8367)
   no enzyme is linked to this step in the database
21. 1-18:2-2-18:3-monogalactosyldiacylglycerol + dioxygen + 2 reduced ferredoxin [iron-sulfur] cluster + 2 H+ => 1-18:3-2-18:3-monogalactosyldiacylglycerol + 2 H2O + 2 oxidized ferredoxin [iron-sulfur] cluster (EC 1.14.19.35; RXN-8368)
   no enzyme is linked to this step in the database
22. 1-18:1-2-16:0-digalactosyldiacylglycerol + dioxygen + 2 reduced ferredoxin [iron-sulfur] cluster + 2 H+ => 1-18:2-2-16:0-digalactosyldiacylglycerol + 2 H2O + 2 oxidized ferredoxin [iron-sulfur] cluster (EC 1.14.19.23; RXN-8363)
   no enzyme is linked to this step in the database
23. 1-18:2-2-16:0-digalactosyldiacylglycerol + dioxygen + a reduced two electron carrier => 1-18:3-2-16:0-digalactosyldiacylglycerol + 2 H2O + an oxidized electron carrier (EC 1.14.19.35; RXN-8364)
   no enzyme is linked to this step in the database
24. 1-18:2-2-18:2-digalactosyldiacylglycerol + dioxygen + 2 reduced ferredoxin [iron-sulfur] cluster + 2 H+ => 1-18:2-2-18:3-digalactosyldiacylglycerol + 2 H2O + 2 oxidized ferredoxin [iron-sulfur] cluster (EC 1.14.19.35; RXN-8313)
   no enzyme is linked to this step in the database
25. 1-18:2-2-18:3-digalactosyldiacylglycerol + dioxygen + 2 reduced ferredoxin [iron-sulfur] cluster + 2 H+ => 1-18:3-2-18:3-digalactosyldiacylglycerol + 2 H2O + 2 oxidized ferredoxin [iron-sulfur] cluster (EC 1.14.19.35; RXN-8314)
   no enzyme is linked to this step in the database
26. 1-18:2-2-18:2-digalactosyldiacylglycerol + dioxygen + 2 reduced ferredoxin [iron-sulfur] cluster + 2 H+ => 1-18:3-2-18:2-digalactosyldiacylglycerol + 2 H2O + 2 oxidized ferredoxin [iron-sulfur] cluster (EC 1.14.19.35; RXN-8310)
   no enzyme is linked to this step in the database
27. 1-18:3-2-18:2-digalactosyldiacylglycerol + dioxygen + 2 reduced ferredoxin [iron-sulfur] cluster + 2 H+ => 1-18:3-2-18:3-digalactosyldiacylglycerol + 2 H2O + 2 oxidized ferredoxin [iron-sulfur] cluster (EC 1.14.19.35; RXN-8311)
   no enzyme is linked to this step in the database
28. 1-16:0-2-18:2-digalactosyldiacylglycerol + dioxygen + 2 reduced ferredoxin [iron-sulfur] cluster + 2 H+ => 1-16:0-2-18:3-digalactosyldiacylglycerol + 2 H2O + 2 oxidized ferredoxin [iron-sulfur] cluster (EC 1.14.19.35; RXN-8365)
   no enzyme is linked to this step in the database

Genes (14): Kalax.1263s0008, Kalax.0265s0003, Kalax.0515s0004, Kalax.0515s0006, Kalax.0515s0007, Kalax.0515s0008, Kalax.0515s0009, Kalax.0515s0010, Kalax.0515s0005, Kalax.1169s0003, Kalax.1169s0002, Kalax.0795s0008, Kalax.0795s0011, Kalax.0795s0010

Identifier: PWY-782
Synonyms: fatty acid desaturation; polyunsaturated glycolipid biosynthesis
Pathway class: Glycolipid Biosynthesis
Linked pathways: 1-18:2-2-18:2-monogalactosyldiacylglycerol -> galactolipid biosynthesis I; 1-16:0-2-18:2-digalactosyldiacylglycerol -> galactolipid biosynthesis I; 1-18:1-2-16:0-digalactosyldiacylglycerol -> galactolipid biosynthesis I; 1-18:2-2-18:2-digalactosyldiacylglycerol -> galactolipid biosynthesis I; 1-18:1-2-16:0-monogalactosyldiacylglycerol -> galactolipid biosynthesis I
Evidence in the reference record: computational

Summary (from the reference record of this pathway):
Fatty acids constitute a major component of plant membranes in the form of glycerolipids, mainly phosphoglycerolipids and glycosylglycerolipids. The majority of them have C16 or C18 carbon chains and are attached to the sn-1 and sn-2 positions of the glycerol backbone. In Arabidopsis, the major fatty acids are C16:0, C16:1, C16:2, C16:3, C18:1, C18:2, and C18:3. Unsaturated fatty acids are significant to membrane functions such as photosynthesis and cold tolerance. C16:3 and C18:3 together make up more than 90% of the fatty acid content of monogalactosyldiacylglycerol (MGDG), a major glycosylglycerolipid of leaf chloroplast membranes. C18:1 is desaturated from C18:0 in the form of stearoyl-ACP (oleate biosynthesis I (plants)) and is subsequently incorporated into glycerolipids. The rest of the unsaturated fatty acids, C16:1, C16:2, C16:3, C18:2 and C18:3, on the other hand, are desaturated from C16:0 or C18:1 after C16:0 and C18:1 are incorporated into glycerolipids. These latter desaturation processes are catalyzed by membrane-bound fatty acid desaturases, and occur in chloroplasts and ER. Fatty acid desaturation is best studied in Arabidopsis using desaturase mutants. The depicted glycosylglyceride desaturation pathway illustrates the biosynthesis of 18:3-16:3-MGDG and 18:3-18:3-DGDG, the two most abundant glycosylglycerolipid found in chloroplast membranes. It is noteworthy that desaturation occurs on both sn-1 and sn-2 acyl chains, and that the order of the desaturation steps on one chain versus the other is not known. Here, all the possible steps are presented.
